EMBL GEMs Pseudomonas taeanensis MS 3: Folate Metabolism
Organism: Pseudomonas taeanensis MS 3
9 reactions and 20 genes.
The model file names no subsystems; reactions are grouped by the subsystem or pathway that their identifiers have in BiGG, VMH, KEGG or MetaCyc, so a group may be only a fragment of its pathway.

reaction | equation | compartment | EC | gene rule | PMID
Glycolaldehyde dehydrogenase | Glycolaldehyde + H2O + NAD+ → Glycolate + 2 H+ + NADH | cytosol | 1.2.1.21 | WP_022963143.1 or WP_025164416.1 | -
2-amino-4-hydroxy-6-hydroxymethyldihydropteridine diphosphokinase | ATP + 2 Amino 4 hydroxy 6 hydroxymethyl 7 8 dihydropteridine → AMP + H+ + 2 Amino 4 hydroxy 6 hydroxymethyl 7 8 dihydropteridine diphosphate | cytosol | - | WP_025164712.1 | -
Dihydropteroate synthase | 4-Aminobenzoate + 2 Amino 4 hydroxy 6 hydroxymethyl 7 8 dihydropteridine diphosphate → Dihydropteroate + Diphosphate | cytosol | 2.5.1.15 | WP_025164689.1 | -
Formyltetrahydrofolate deformylase | 10-Formyltetrahydrofolate + H2O → Formate + H+ + 5,6,7,8-Tetrahydrofolate | cytosol | 3.5.1.10 | WP_025163298.1 or WP_025164550.1 or WP_025164563.1 | -
Glycine Cleavage System | Glycine + NAD+ + 5,6,7,8-Tetrahydrofolate → CO2 + 5,10-Methylenetetrahydrofolate + NADH + Ammonium | cytosol | 2.1.2.10 | (WP_025164036.1 and WP_025164037.1 and WP_025164038.1 and WP_025166391.1) or (WP_025164865.1 and WP_025164869.1 and WP_025164870.1 and WP_025166391.1) | -
Methylenetetrahydrofolate dehydrogenase (NADP) | 5,10-Methylenetetrahydrofolate + NADP+ ⇌ 5,10-Methenyltetrahydrofolate + NADPH | cytosol | 1.5.1.5 | WP_025164562.1 or WP_025165699.1 or WP_051394210.1 or WP_051394212.1 | -
Methenyltetrahydrofolate cyclohydrolase | H2O + 5,10-Methenyltetrahydrofolate ⇌ 10-Formyltetrahydrofolate + H+ | cytosol | 3.5.4.9 | WP_025164562.1 or WP_025165699.1 or WP_051394210.1 or WP_051394212.1 | -
Methylenetetrahydrofolate dehydrogenase  NAD | 5,10-Methylenetetrahydrofolate + NAD+ → 5,10-Methenyltetrahydrofolate + NADH | cytosol | 1.5.1.15 | WP_025166804.1 | -
5 10 methylenetetrahydrofolatereductase  NADPH | 2 H+ + 5,10-Methylenetetrahydrofolate + NADPH → 5-Methyltetrahydrofolate + NADP+ | cytosol | 1.5.1.20 | WP_025163391.1 | -